FMN biosynthesis in Faecalibacterium prausnitzii L2-6

Class: Cofactor biosynthesis. Proteins placed by automatic annotation (unreviewed entries).

Sub-pathway: FMN from riboflavin (ATP route)
Step 1 of 1: riboflavin kinase (EC 2.7.1.26); FAD synthase (EC 2.7.7.2). Genes: FP2_30320 (D4K1Y3)
  riboflavin + ATP = FMN + ADP + H(+) [RHEA:14357]
  FMN + ATP + H(+) = FAD + diphosphate [RHEA:17237]
